# Chloroalkane and chloroalkene degradation - Methanococcus maripaludis OS7
KEGG pathway mmao00625
Organism: Methanococcus maripaludis OS7 (Prokaryotes > Archaea > Methanobacteriota > Methanococcus)
Derived from the reference map by orthology, which does not show that the pathway is active here.
Class: Metabolism > Xenobiotics biodegradation and metabolism

Reactions
  trans-3-Chloro-2-propene-1-ol => trans-3-Chloroallyl aldehyde. trans-3-Chloro-2-propene-1-ol + NAD+ <=> trans-3-Chloroallyl aldehyde + NADH + H+ (R05233, EC 1.1.1.1). Catalysed by alcohol dehydrogenase: MMOS7_08580.
  cis-3-Chloro-2-propene-1-ol => cis-3-Chloroallyl aldehyde. cis-3-Chloro-2-propene-1-ol + NAD+ <=> cis-3-Chloroallyl aldehyde + NADH + H+ (R05234, EC 1.1.1.1). Catalysed by alcohol dehydrogenase: MMOS7_08580.
  Acetylene => Ethylene. Acetylene + Reduced ferredoxin + 2 H+ + ATP + H2O <=> Ethylene + Oxidized ferredoxin + ADP + Orthophosphate (R05496, EC 1.18.6.1). Catalysed by nitrogenase molybdenum-iron protein alpha chain: nifD (MMOS7_09270); nitrogenase iron protein NifH: nifH (MMOS7_01780), nifH (MMOS7_09240); nitrogenase molybdenum-iron protein beta chain: nifK (MMOS7_09280).
